MapMan bin: Redox homeostasis > glutathione-based redox regulation > glutathione biosynthesis
Species: Asparagus officinalis
Database: MapMan bin assignment (PLAZA 5.0)
Identifier: 10.3.1
Parent bin: Redox homeostasis > glutathione-based redox regulation
Child terms with annotated genes: Redox homeostasis > glutathione-based redox regulation > glutathione biosynthesis > gamma-glutamyl:cysteine ligase (1); Redox homeostasis > glutathione-based redox regulation > glutathione biosynthesis > glutathione synthetase (GS) (2)

Redox homeostasis > glutathione-based redox regulation > glutathione biosynthesis > gamma-glutamyl:cysteine ligase (1):
evm.TU.AsparagusV1_07.688.V1.1

Redox homeostasis > glutathione-based redox regulation > glutathione biosynthesis > glutathione synthetase (GS) (2):
evm.TU.AsparagusV1_02.1991.V1.1 evm.TU.AsparagusV1_Unassigned.426.V1.1
